Pyridoxine 5'-phosphate biosynthesis in Cotesia chilonis

Class: Cofactor biosynthesis. Proteins placed by automatic annotation (unreviewed entries).

Sub-pathway: pyridoxine 5'-phosphate from D-erythrose 4-phosphate
Step 3 of 5: phosphoserine transaminase (EC 2.6.1.52). Genes: A0A411G6M1
  O-phospho-L-serine + 2-oxoglutarate = 3-phosphooxypyruvate + L-glutamate [RHEA:14329]
  4-(phosphooxy)-L-threonine + 2-oxoglutarate = (R)-3-hydroxy-2-oxo-4-phosphooxybutanoate + L-glutamate [RHEA:16573]
